Sulfur relay system - Corynebacterium choanae
KEGG pathway ccho04122
Organism: Corynebacterium choanae (Prokaryotes > Bacteria > Actinomycetota > Corynebacterium)
Projected from a reference pathway through KEGG orthologs, so not all of it need apply to this organism.
Class: Genetic Information Processing > Folding, sorting and degradation

[Interactions and regulation (reference wiring, genes placed by orthology)]
iscS activates sseA1/sseA2/sseA3.
CCHOA_05080 [moaD] binds moeZ.
iscS activates moeZ.

[Genes]
iscS (CCHOA_04740): Cysteine desulfurase [K04487; EC 2.8.1.7]
sseA1 (CCHOA_01080): 3-mercaptopyruvate sulfurtransferase [K01011; EC 2.8.1.1, 2.8.1.2]
sseA2 (CCHOA_02315): Putative thiosulfate sulfurtransferase SseA [K01011; EC 2.8.1.1, 2.8.1.2]
sseA3 (CCHOA_05470): 3-mercaptopyruvate sulfurtransferase [K01011; EC 2.8.1.1, 2.8.1.2]
mnmA (CCHOA_04745): tRNA-specific 2-thiouridylase MnmA [K00566; EC 2.8.1.13]
moaA (CCHOA_05155): Cyclic pyranopterin monophosphate synthase [K03639; EC 4.1.99.22]
CCHOA_05080: ThiS family protein [K03636]
moeZ (CCHOA_05070): putative adenylyltransferase/sulfurtransferase MoeZ [K21147; EC 2.7.7.80, 2.7.7.-, 2.8.1.11, 2.8.1.-]
moaC2 (CCHOA_05145): Cyclic pyranopterin monophosphate synthase accessory protein 2 [K03637; EC 4.6.1.17]
